Organism: Streptomyces monashensis. Proteins placed by automatic annotation (unreviewed entries).

Sub-pathway: iminoaspartate from L-aspartate (oxidase route)
Step 1 of 1: L-aspartate oxidase (EC 1.4.3.16). Genes: BIV23_27620 (A0A1S2Q2I4)
  L-aspartate + O2 = iminosuccinate + H2O2 [RHEA:25876]

Sub-pathway: nicotinate D-ribonucleotide from nicotinate
Step 1 of 1: nicotinate phosphoribosyltransferase (EC 6.3.4.21). Genes: BIV23_34635 (A0A1S2PPJ1), BIV23_28410 (A0A1S2Q1Q4)
  5-phospho-alpha-D-ribose 1-diphosphate + nicotinate + ATP + H2O = nicotinate beta-D-ribonucleotide + ADP + phosphate + diphosphate [RHEA:36163]

Sub-pathway: quinolinate from L-kynurenine
Step 2 of 3: kynureninase (EC 3.7.1.3). Genes: kynU (BIV23_01275, A0A1S2QPB8)
  L-kynurenine + H2O = anthranilate + L-alanine + H(+) [RHEA:16813]
  3-hydroxy-L-kynurenine + H2O = 3-hydroxyanthranilate + L-alanine + H(+) [RHEA:25143]

Sub-pathway: quinolinate from iminoaspartate
Step 1 of 1: quinolinate synthase (EC 2.5.1.72). Genes: nadA (BIV23_23400, A0A1S2QBC0)
  iminosuccinate + dihydroxyacetone phosphate = quinolinate + phosphate + 2 H2O + H(+) [RHEA:25888]

Sub-pathway: nicotinate D-ribonucleotide from quinolinate
Step 1 of 1: nicotinate-nucleotide diphosphorylase (carboxylating) (EC 2.4.2.19). Genes: BIV23_27625 (A0A1S2Q519)
  nicotinate beta-D-ribonucleotide + CO2 + diphosphate = quinolinate + 5-phospho-alpha-D-ribose 1-diphosphate + 2 H(+) [RHEA:12733]

Sub-pathway: deamido-NAD(+) from nicotinate D-ribonucleotide
Step 1 of 1: nicotinate-nucleotide adenylyltransferase (EC 2.7.7.18). Genes: nadD (BIV23_33445, A0A1S2PPS8)
  nicotinate beta-D-ribonucleotide + ATP + H(+) = deamido-NAD(+) + diphosphate [RHEA:22860]

Sub-pathway: NAD(+) from deamido-NAD(+) (L-Gln route)
Step 1 of 1: NAD(+) synthase (glutamine-hydrolyzing) (EC 6.3.5.1). Genes: nadE (BIV23_41050, A0A1S2P974)
  deamido-NAD(+) + L-glutamine + ATP + H2O = L-glutamate + AMP + diphosphate + NAD(+) + H(+) [RHEA:24384]

Pathway: NAD(+) biosynthesis (cofactor biosynthesis) in Streptomyces monashensis.
